Ribosomal scanning and start codon recognition

Organism: Plasmodium falciparum
Source: Reactome R-PFA-72702

Inferred computationally, by protein orthology, from the curated human pathway; names of forms and residue numbers follow that pathway's proteins.

Parent pathway: Cap-dependent Translation Initiation

References, PMID: 9732867, 641056, 592399, 7000367

Steps in order:

Step 1: Ribosomal scanning
Equation: ATP + 48S complex -> 48S complex + Pi + ADP
Takes place in: cytosol
Catalyst: eIF1, translation initiation factor activity
Activators (+): ATP
Where:
  48S complex = complex of Ghost homologue of EIF4H, 43S complex, Ghost homologue of EIF4B, Ghost homologue of mRNA, eIF4F
  43S complex = complex of 40S ribosomal complex, ternary complex, eIF3 subunits complex, EIF1AX (PF3D7_1143400)
  40S ribosomal complex = complex of Q8IAX5, Q8IL02, Q8IBQ5, Q8IET7, C0H4K8, RPS12, Q8IKH8, Q8I3R0, Ghost homologue of FAU, RPS3A(2-264), Q8IFP2, O77381, Ghost homologue of 18S rRNA, Q8IK02, Q8I502, Ghost homologue of RPS14, C0H5C2, O97248, Q8IKL9, RPS27,RPS27L, Q8IM10, RPS2, Q8ILN8, Q8IIA2, Q8IDR9, Q8I3R6, Q8IDB0, RPS4X,RPS4Y1,RPS4Y2, Q8IBN5, O96258, Homologues of RPS27A(77-156), Q8IHS5, O77395
  RPS27,RPS27L = any of Q8IEN2(2-84), Q8IEN2(1-84)
  RPS4X,RPS4Y1,RPS4Y2 = any of Q8IIU8(2-263), Q8IIU8(1-263)
  Homologues of RPS27A(77-156) = any of RPS27A(77-156) (PF3D7_1211800), RPS27A(77-156) homologue Q8ID50
  ternary complex = complex of Met-tRNAi, eIF2:GTP
  eIF2:GTP = complex of GTP, EIF2S1:EIF2S2:EIF2S3
  EIF2S1:EIF2S2:EIF2S3 = complex of eIF2alpha, EIF2S2 (PF3D7_1010600), EIF2S3 (PF3D7_1410600)
  eIF3 subunits complex = complex of EIF3M (PF3D7_0418200), Ghost homologue of EIF3J, EIF3I (PF3D7_0716800), EIF3E (PF3D7_0528200), EIF3G (PF3D7_0815600), EIF3F (PF3D7_0918300), EIF3K (PF3D7_0310600.1), EIF3C (PF3D7_1206200), EIF3A (PF3D7_1212700), EIF3L (PF3D7_0612100), Ghost homologue of EIF3H, EIF3B (PF3D7_0517700), EIF3D (PF3D7_1007900)
  eIF4F = complex of Homologues of EIF4G1, eIF4A subunits complex, EIF4E (PF3D7_0315100)
  Homologues of EIF4G1 = any of EIF4G1 (PF3D7_1107300), EIF4G1 (PF3D7_1021100)
  eIF4A subunits complex = complex of EIF4A2 (PF3D7_1468700), EIF4A1 (PF3D7_1468700)
References, PMID: 641056, 9045610, 10364207, 592399, 7000367, 8943342
Followed by: step 2

Step 2: Start codon recognition
Equation: EIF5 (PF3D7_1206700) + eIF1 + EIF1AX (PF3D7_1143400) + 48S complex + EIF2S1:EIF2S2:EIF2S3 -> EIF5 (PF3D7_1206700) + eIF1 + EIF1AX (PF3D7_1143400) + 48S complex + EIF2S1:EIF2S2:EIF2S3
Takes place in: cytosol
Catalyst: eIF1, translation initiation factor activity
References, PMID: 9732867

Genes (51): C0H4K8, C0H5C2, O77381, O77395, O96258, O97248, PF3D7_0310600.1, PF3D7_0315100, PF3D7_0418200, PF3D7_0517700, PF3D7_0528200, PF3D7_0612100, PF3D7_0716800, PF3D7_0815600, PF3D7_0918300, PF3D7_1007900, PF3D7_1010600, PF3D7_1021100, PF3D7_1107300, PF3D7_1143400, PF3D7_1206200, PF3D7_1206700, PF3D7_1211800, PF3D7_1212700, PF3D7_1410600, PF3D7_1468700, Q8I3R0, Q8I3R6, Q8I502, Q8IAX5, Q8IBN5, Q8IBQ5, Q8ID50, Q8IDB0, Q8IDR9, Q8IEN2, Q8IET7, Q8IFP2, Q8IHS5, Q8IIA2, Q8IIU8, Q8IK02, Q8IKH8, Q8IKL9, Q8IL02, Q8ILN8, Q8IM10, RPS12, RPS2, RPS3A, eIF2alpha